A KEGG organism pathway
Organism: Candidatus Kirkpatrickella diaphorinae (Prokaryotes > Bacteria > Alphaproteobacteria > Kirkpatrickella)
Genes are placed on KEGG's reference pathway by orthology. The organism may not use every step.

## Reaction sequence 1 (genes listed for only part of it)
1) Tetrahydrofolate <=> 5,10-Methylenetetrahydrofolate. 5,10-Methylenetetrahydrofolate + Glycine + H2O <=> Tetrahydrofolate + L-Serine (R00945, EC 2.1.2.1). Catalysed by glycine hydroxymethyltransferase: N5W20_03110.
2) 5,10-Methylenetetrahydrofolate <=> 5,10-Methenyltetrahydrofolate. 5,10-Methylenetetrahydrofolate + NADP+ <=> 5,10-Methenyltetrahydrofolate + NADPH (R01220, EC 1.5.1.5). Catalysed by methylenetetrahydrofolate dehydrogenase (NADP+) / methenyltetrahydrofolate cyclohydrolase: folD (N5W20_00060).
3) 5,10-Methenyltetrahydrofolate <=> 10-Formyltetrahydrofolate. 5,10-Methenyltetrahydrofolate + H2O <=> 10-Formyltetrahydrofolate + H+ (R01655, EC 3.5.4.9). Catalysed by methylenetetrahydrofolate dehydrogenase (NADP+) / methenyltetrahydrofolate cyclohydrolase: folD.
4) 10-Formyltetrahydrofolate <=> Tetrahydrofolate. Reaction R00943. No gene is listed for this step.

## Further reactions
5-Methyltetrahydrofolate <=> Tetrahydrofolate. 5-Methyltetrahydrofolate + L-Homocysteine <=> Tetrahydrofolate + L-Methionine (R00946, EC 2.1.1.13). Catalysed by 5-methyltetrahydrofolate--homocysteine methyltransferase: metH (N5W20_00355).
Tetrahydrofolate <=> 5,10-Methylenetetrahydrofolate. [Protein]-S8-aminomethyldihydrolipoyllysine + Tetrahydrofolate <=> Dihydrolipoylprotein + 5,10-Methylenetetrahydrofolate + Ammonia (R04125, EC 2.1.2.10). Catalysed by glycine cleavage system T protein (aminomethyltransferase): gcvT (N5W20_07795).
5,10-Methylenetetrahydrofolate <=> Tetrahydrofolate. 5,10-Methylenetetrahydrofolate + dUMP + NADPH + H+ <=> Tetrahydrofolate + dTMP + NADP+ (R06613, EC 2.1.1.148). Catalysed by thymidylate synthase (FAD): thyX (N5W20_00480).
5,10-Methenyltetrahydrofolate => Folinic acid. Folinic acid <=> 5,10-Methenyltetrahydrofolate + H2O (R02300, EC 2.1.2.10). Catalysed by glycine cleavage system T protein (aminomethyltransferase): gcvT.
Folinic acid => 5,10-Methenyltetrahydrofolate. ATP + Folinic acid + H+ <=> ADP + Orthophosphate + 5,10-Methenyltetrahydrofolate (R02301, EC 6.3.3.2). Catalysed by 5-formyltetrahydrofolate cyclo-ligase: N5W20_09560.
5,10-Methenyltetrahydrofolate => Tetrahydrofolate. 5'-Phosphoribosylglycinamide + 5,10-Methenyltetrahydrofolate + H2O <=> 5'-Phosphoribosyl-N-formylglycinamide + Tetrahydrofolate (R04326, EC 2.1.2.2). Catalysed by phosphoribosylglycinamide formyltransferase 1: purN (N5W20_04410).
10-Formyltetrahydrofolate => Tetrahydrofolate. L-Methionyl-tRNA + 10-Formyltetrahydrofolate <=> Tetrahydrofolate + N-Formylmethionyl-tRNA (R03940, EC 2.1.2.9). Catalysed by methionyl-tRNA formyltransferase: fmt (N5W20_04835).
10-Formyltetrahydrofolate <=> Tetrahydrofolate. 10-Formyltetrahydrofolate + 5'-Phosphoribosylglycinamide <=> Tetrahydrofolate + 5'-Phosphoribosyl-N-formylglycinamide (R04325, EC 2.1.2.2). Catalysed by phosphoribosylglycinamide formyltransferase 1: purN.
10-Formyltetrahydrofolate <=> Tetrahydrofolate. 10-Formyltetrahydrofolate + 1-(5'-Phosphoribosyl)-5-amino-4-imidazolecarboxamide <=> Tetrahydrofolate + 1-(5'-Phosphoribosyl)-5-formamido-4-imidazolecarboxamide (R04560, EC 2.1.2.3). Catalysed by phosphoribosylaminoimidazolecarboxamide formyltransferase / IMP cyclohydrolase: purH (N5W20_03355).

The pathway described above: One carbon pool by folate - Candidatus Kirkpatrickella diaphorinae
KEGG pathway kdp00670
Class: Metabolism > Metabolism of cofactors and vitamins

## Modules complete in this genome
Glycine cleavage system (M00621)
